Novobiocin biosynthesis - Polymorphobacter sp. PAMC 29334
KEGG pathway poq00401
Organism: Polymorphobacter sp. PAMC 29334 (Prokaryotes > Bacteria > Alphaproteobacteria > Polymorphobacter)
Projected from a reference pathway through KEGG orthologs, so not all of it need apply to this organism.
Only part of this genome's gene assignments is listed here.
Class: Metabolism > Biosynthesis of other secondary metabolites

## Reactions
- L-Tyrosine <=> 3-(4-Hydroxyphenyl)pyruvate. L-Tyrosine + 2-Oxoglutarate <=> 3-(4-Hydroxyphenyl)pyruvate + L-Glutamate (R00734, EC 2.6.1.1, 2.6.1.9). Catalysed by aspartate aminotransferase: KZX46_12405; histidinol-phosphate aminotransferase: hisC (KZX46_04015).
- Prephenate => 3-(4-Hydroxyphenyl)pyruvate. Prephenate + NAD+ <=> 3-(4-Hydroxyphenyl)pyruvate + CO2 + NADH + H+ (R01728, EC 1.3.1.12). Catalysed by cyclohexadieny/prephenate dehydrogenase: KZX46_04010.
